Organism: Asparagus officinalis
Source: MapMan bin assignment (PLAZA 5.0)

Genes assigned to this bin (6):
evm.TU.AsparagusV1_04.121.V1.1, evm.TU.AsparagusV1_04.1293.V1.1, evm.TU.AsparagusV1_01.10.V1.1, evm.TU.AsparagusV1_05.1755.V1.1, evm.TU.AsparagusV1_07.155.V1.1, evm.TU.AsparagusV1_05.3378.V1.1

MapMan bin: Protein biosynthesis > translation elongation > eEF5 poly-P/G elongation factor activity > poly-P/G elongation factor (eEF5/eIF5A)
Identifier: 17.5.3.1
Parent bin: Protein biosynthesis > translation elongation > eEF5 poly-P/G elongation factor activity
